1-deoxy-D-xylulose 5-phosphate biosynthesis in Novosphingobium subterraneum

Class: Metabolic intermediate biosynthesis. Proteins placed by automatic annotation (unreviewed entries).

Sub-pathway: 1-deoxy-D-xylulose 5-phosphate from D-glyceraldehyde 3-phosphate and pyruvate
Step 1 of 1: 1-deoxy-D-xylulose-5-phosphate synthase (EC 2.2.1.7). Genes: dxs (NJ75_01573, A0A0B9AAV4)
  D-glyceraldehyde 3-phosphate + pyruvate + H(+) = 1-deoxy-D-xylulose 5-phosphate + CO2 [RHEA:12605]
